Organism: Brassica oleracea
Source: MapMan bin assignment (PLAZA 5.0)

Genes assigned to this bin (2):
- BolC3t18379H
- BolC9t53935H

MapMan bin: Solute transport > carrier-mediated transport > DMT superfamily > NST-TPT group > nucleotide sugar transporter (ROCK)
Identifier: 24.2.1.1.9
Parent bin: Solute transport > carrier-mediated transport > DMT superfamily > NST-TPT group
